Amino sugar and nucleotide sugar metabolism - Blattabacterium Cpu (Cryptocercus punctulatus)
KEGG pathway bcp00520
Organism: Blattabacterium Cpu (Cryptocercus punctulatus) (Prokaryotes > Bacteria > Bacteroidota > Blattabacterium)
Projected from a reference pathway through KEGG orthologs, so not all of it need apply to this organism.
Class: Metabolism > Glycan biosynthesis and metabolism

UDP-MurNAc biosynthesis, Fru-6P => UDP-MurNAc (module M00995, partly present):
Step 1: D-Fructose 6-phosphate => D-Glucosamine 6-phosphate. L-Glutamine + D-Fructose 6-phosphate <=> L-Glutamate + D-Glucosamine 6-phosphate (R00768, EC 2.6.1.16). Catalysed by glutamine---fructose-6-phosphate transaminase (isomerizing): glmS (BLBCPU_271).
Step 2: D-Glucosamine 6-phosphate <=> alpha-D-Glucosamine 1-phosphate. Reaction R02060. No gene is listed for this step.
Step 3: alpha-D-Glucosamine 1-phosphate => N-Acetyl-alpha-D-glucosamine 1-phosphate. Reaction R05332. No gene is listed for this step.
Step 4: N-Acetyl-alpha-D-glucosamine 1-phosphate => UDP-N-acetyl-alpha-D-glucosamine. Reaction R00416. No gene is listed for this step.
Step 5: UDP-N-acetyl-alpha-D-glucosamine => UDP-N-acetyl-3-(1-carboxyvinyl)-D-glucosamine. Phosphoenolpyruvate + UDP-N-acetyl-alpha-D-glucosamine <=> UDP-N-acetyl-3-(1-carboxyvinyl)-D-glucosamine + Orthophosphate (R00660, EC 2.5.1.7). Catalysed by UDP-N-acetylglucosamine 1-carboxyvinyltransferase: murA (BLBCPU_127).
Step 6: UDP-N-acetyl-3-(1-carboxyvinyl)-D-glucosamine => UDP-N-acetylmuramate. UDP-N-acetylmuramate + NAD+ <=> UDP-N-acetyl-3-(1-carboxyvinyl)-D-glucosamine + NADH + H+ (R03191, EC 1.3.1.98). Catalysed by UDP-N-acetylmuramate dehydrogenase: murB (BLBCPU_354). Alternatively: UDP-N-acetylmuramate + NADP+ <=> UDP-N-acetyl-3-(1-carboxyvinyl)-D-glucosamine + NADPH + H+ (R03192, EC 1.3.1.98). Catalysed by UDP-N-acetylmuramate dehydrogenase: murB.

Further reactions:
D-Mannose 6-phosphate <=> D-Mannose 1-phosphate (R01818, EC 5.4.2.8). Catalysed by phosphomannomutase: manB (BLBCPU_147).
D-Glucose 1-phosphate => dTDP-glucose. dTTP + D-Glucose 1-phosphate <=> Diphosphate + dTDP-glucose (R02328, EC 2.7.7.24). Catalysed by glucose-1-phosphate thymidylyltransferase: galU (BLBCPU_565).
